RNA processing > organelle machinery > RNA modification > C-to-U RNA editing > PPR-type RNA editing factor activities > RNA editing factor (GRS1/EMP9)
Zea mays, MapMan bin assignment (MapMan store resource 537)

Identifier: 16.6.2.2.4.37
Parent bin: RNA processing > organelle machinery > RNA modification > C-to-U RNA editing > PPR-type RNA editing factor activities

Genes assigned to this bin (1):
- LOC103633546 (Pentatricopeptide repeat-containing protein mitochondrial)
